Pathway: Nicotinate and nicotinamide metabolism - Providencia manganoxydans
KEGG pathway pmag00760
Organism: Providencia manganoxydans (Prokaryotes > Bacteria > Enterobacteria > Providencia)
Genes are placed on KEGG's reference pathway by orthology. The organism may not use every step.
Only part of this genome's gene assignments is listed here.
Class: Metabolism > Metabolism of cofactors and vitamins

## NAD biosynthesis, aspartate => quinolinate => NAD (module M00115, partly present)
1. L-Aspartate => Iminoaspartate. L-Aspartate + Oxygen <=> Iminoaspartate + Hydrogen peroxide (R00481, EC 1.4.3.16). Catalysed by L-aspartate oxidase: nadB (JI723_07120).
2. Iminoaspartate => Quinolinate. Quinolinate + 2 H2O + Orthophosphate <=> Iminoaspartate + Glycerone phosphate (R04292, EC 2.5.1.72). Catalysed by quinolinate synthase: nadA (JI723_15060).
3. Quinolinate => Nicotinate D-ribonucleotide. Nicotinate D-ribonucleotide + Diphosphate + CO2 <=> Quinolinate + 5-Phospho-alpha-D-ribose 1-diphosphate (R03348, EC 2.4.2.19). Catalysed by nicotinate-nucleotide pyrophosphorylase (carboxylating): nadC (JI723_06410).
4. Nicotinate D-ribonucleotide <=> Deamino-NAD+. ATP + Nicotinate D-ribonucleotide <=> Diphosphate + Deamino-NAD+ (R03005, EC 2.7.7.1, 2.7.7.18). Catalysed by nicotinate-nucleotide adenylyltransferase: nadD (JI723_15415); HTH-type transcriptional regulator, transcriptional repressor of NAD biosynthesis genes: nadR (JI723_03465).
5. Deamino-NAD+ => NAD+. Reaction R00189 or R00257.

## Further reactions
- Succinate semialdehyde => Succinate. Succinate semialdehyde + NAD+ + H2O <=> Succinate + NADH + H+ (R00713, EC 1.2.1.16). Catalysed by succinate-semialdehyde dehydrogenase / glutarate-semialdehyde dehydrogenase: JI723_03320.
- Succinate semialdehyde => Succinate. Succinate semialdehyde + NADP+ + H2O <=> Succinate + NADPH + H+ (R00714, EC 1.2.1.16, 1.2.1.79). Catalysed by succinate-semialdehyde dehydrogenase / glutarate-semialdehyde dehydrogenase: JI723_03320.
- Nicotinate D-ribonucleotide <=> Nicotinate. Nicotinate D-ribonucleotide + Diphosphate + ADP + Orthophosphate <=> Nicotinate + 5-Phospho-alpha-D-ribose 1-diphosphate + ATP + H2O + H+ (R01724, EC 6.3.4.21). Catalysed by nicotinate phosphoribosyltransferase: pncB (JI723_13625).
- Nicotinate D-ribonucleotide => Nicotinate D-ribonucleoside. Nicotinate D-ribonucleotide + H2O <=> Nicotinate D-ribonucleoside + Orthophosphate (R03346, EC 3.1.3.5). Catalysed by 5'/3'-nucleotidase: surE (JI723_05070).
- Nicotinate D-ribonucleoside <=> Nicotinate. Nicotinate D-ribonucleoside + Orthophosphate <=> Nicotinate + alpha-D-Ribose 1-phosphate + H+ (R02295, EC 2.4.2.1). Catalysed by purine-nucleoside phosphorylase: deoD (JI723_03385).
- Deamino-NAD+ => Nicotinate D-ribonucleotide. Deamino-NAD+ + H2O <=> AMP + Nicotinate D-ribonucleotide (R03004, EC 3.6.1.22, 3.6.1.9). Catalysed by NAD+ diphosphatase: nudC (JI723_02175); nucleoside triphosphate diphosphatase: mazG (JI723_05500).
- Nicotinamide => Nicotinate. Nicotinamide + H2O <=> Nicotinate + Ammonia (R01268, EC 3.5.1.19). Catalysed by nicotinamidase/pyrazinamidase: pncA (JI723_09625).
- NAD+ => Nicotinamide D-ribonucleotide. NAD+ + H2O <=> AMP + Nicotinamide D-ribonucleotide (R00103, EC 3.6.1.22, 3.6.1.9). Catalysed by NAD+ diphosphatase: nudC; nucleoside triphosphate diphosphatase: mazG.
- Nicotinamide D-ribonucleotide <=> NAD+. ATP + Nicotinamide D-ribonucleotide <=> Diphosphate + NAD+ (R00137, EC 2.7.7.1, 2.7.7.18). Catalysed by nicotinate-nucleotide adenylyltransferase: nadD; HTH-type transcriptional regulator, transcriptional repressor of NAD biosynthesis genes: nadR.
- NAD+ => NADP+. ATP + NAD+ <=> ADP + NADP+ (R00104, EC 2.7.1.23). Catalysed by NAD+ kinase: nadK (JI723_07070).
- NAD+ <=> NADP+. NADPH + NAD+ <=> NADP+ + NADH (R00112, EC 1.6.1.1). Catalysed by NAD(P) transhydrogenase: sthA (JI723_19155).
- NAD+ => Nicotinamide. NAD+ + Histone N6-acetyl-L-lysine + H2O <=> Nicotinamide + Histone-L-lysine + O-Acetyl-ADP-ribose + H+ (R10633, EC 2.3.1.286). Catalysed by NAD-dependent protein deacetylase/lipoamidase: cobB (JI723_08895).
- NAD+ => Nicotinamide. NAD+ + Protein N6-acetyl-L-lysine + H2O <=> Nicotinamide + Protein lysine + O-Acetyl-ADP-ribose + H+ (R10634, EC 2.3.1.286). Catalysed by NAD-dependent protein deacetylase/lipoamidase: cobB.
- NAD+ <=> NADP+. NADPH + NAD+ + H+ <=> NADP+ + NADH + H+ (R13176, EC 7.1.1.1). Catalysed by proton-translocating NAD(P)+ transhydrogenase subunit alpha: pntA (JI723_10675); proton-translocating NAD(P)+ transhydrogenase subunit beta: pntB (JI723_10670).
- Nicotinamide D-ribonucleotide => Nicotinate D-ribonucleotide. Nicotinamide D-ribonucleotide + H2O <=> Nicotinate D-ribonucleotide + Ammonia (R02322, EC 3.5.1.42). Catalysed by nicotinamide-nucleotide amidase: pncC (JI723_04795).
- Nicotinamide D-ribonucleotide => Nicotinamide-beta-riboside. Nicotinamide D-ribonucleotide + H2O <=> Nicotinamide-beta-riboside + Orthophosphate (R02323, EC 3.1.3.5). Catalysed by 5'/3'-nucleotidase: surE.
- Nicotinamide-beta-riboside <=> Nicotinamide. Nicotinamide-beta-riboside + Orthophosphate <=> Nicotinamide + alpha-D-Ribose 1-phosphate (R02294, EC 2.4.2.1). Catalysed by purine-nucleoside phosphorylase: deoD.
- Nicotinamide-beta-riboside => Nicotinamide D-ribonucleotide. ATP + Nicotinamide-beta-riboside <=> ADP + Nicotinamide D-ribonucleotide (R02324, EC 2.7.1.22). Catalysed by HTH-type transcriptional regulator, transcriptional repressor of NAD biosynthesis genes: nadR.
